MapMan bin: Cell cycle organisation > DNA replication > elongation > DNA polymerase delta complex
Species: Olea europaea
Database: MapMan bin assignment (PLAZA 5.0)
Identifier: 13.2.3.2
Parent bin: Cell cycle organisation > DNA replication > elongation
Child terms with annotated genes: Cell cycle organisation > DNA replication > elongation > DNA polymerase delta complex > component POLD1 (1); Cell cycle organisation > DNA replication > elongation > DNA polymerase delta complex > component POLD2 (1); Cell cycle organisation > DNA replication > elongation > DNA polymerase delta complex > component POLD3 (1); Cell cycle organisation > DNA replication > elongation > DNA polymerase delta complex > component POLD4 (1)

Cell cycle organisation > DNA replication > elongation > DNA polymerase delta complex > component POLD1 (1):
Oeu058301.1

Cell cycle organisation > DNA replication > elongation > DNA polymerase delta complex > component POLD2 (1):
- Oeu007762.1

Cell cycle organisation > DNA replication > elongation > DNA polymerase delta complex > component POLD3 (1):
Oeu025328.2

Cell cycle organisation > DNA replication > elongation > DNA polymerase delta complex > component POLD4 (1):
- Oeu034712.1
